# O-Antigen nucleotide sugar biosynthesis - Sulfuritalea hydrogenivorans
KEGG pathway shd00541
Organism: Sulfuritalea hydrogenivorans (Prokaryotes > Bacteria > Betaproteobacteria > Sulfuritalea)
Derived from the reference map by orthology, which does not show that the pathway is active here.
Class: Metabolism > Glycan biosynthesis and metabolism

The O-antigen is a repetitive glycan polymer with a repeat unit of two to six sugar residues, and comprises the outermost and immunogenic domain of the lipopolysaccharide (map00540). Most of the sugar residues are derived from nucleotide sugars and the genes for their biosynthesis seem to be well conserved among Gram-negative bacterial species. They include UDP-sugars synthesized from Glc-1P via UDP-Glc or from GlcNAc-1P via UDP-GlcNAc, GDP-sugars synthesized from Fru-6P via GDP-Man, and dTDP-sugars and CDP-sugars synthesized from Glc-1P via dTDP-Glc and CDP-Glc, respectively. CMP-sugars are also synthesized from UDP-GlcNAc. The O-antigen nucleotide sugar biosynthesis genes often form gene clusters with glycosyltransferase genes and other processing genes such as for translocation and polymerization.

[dTDP-L-Rha biosynthesis, Glc-1P => dTDP-L-Rha (module M00793, complete in this genome)]
1) D-Glucose 1-phosphate => dTDP-glucose. dTTP + D-Glucose 1-phosphate <=> Diphosphate + dTDP-glucose (R02328, EC 2.7.7.24). Catalysed by glucose-1-phosphate thymidylyltransferase: SUTH_01522.
2) dTDP-glucose => dTDP-4-oxo-6-deoxy-D-glucose. dTDP-glucose <=> dTDP-4-oxo-6-deoxy-D-glucose + H2O (R06513, EC 4.2.1.46). Catalysed by dTDP-glucose 4,6-dehydratase: SUTH_01523.
3) dTDP-4-oxo-6-deoxy-D-glucose <=> dTDP-4-dehydro-beta-L-rhamnose (R06514, EC 5.1.3.13). Catalysed by dTDP-4-dehydrorhamnose 3,5-epimerase: SUTH_03352, SUTH_01521.
4) dTDP-4-dehydro-beta-L-rhamnose => dTDP-L-rhamnose. dTDP-L-rhamnose + NADP+ <=> dTDP-4-dehydro-beta-L-rhamnose + NADPH + H+ (R02777, EC 1.1.1.133). Catalysed by dTDP-4-dehydrorhamnose reductase: SUTH_01520.

[GDP-L-Fuc biosynthesis, GDP-Man => GDP-L-Fuc (module M01016, complete in this genome)]
1) GDP-mannose => GDP-4-dehydro-6-deoxy-D-mannose. GDP-mannose <=> GDP-4-dehydro-6-deoxy-D-mannose + H2O (R00888, EC 4.2.1.47). Catalysed by GDPmannose 4,6-dehydratase: SUTH_03389.
2) GDP-4-dehydro-6-deoxy-D-mannose => GDP-L-fucose. GDP-L-fucose + NADP+ <=> GDP-4-dehydro-6-deoxy-D-mannose + NADPH + H+ (R05692, EC 1.1.1.271). Catalysed by GDP-L-fucose synthase: SUTH_03388.

[CDP-Tyv biosynthesis, Glc-1P => CDP-Par => CDP-Tyv (module M01029, partly present)]
1) D-Glucose 1-phosphate <=> CDP-glucose. CTP + D-Glucose 1-phosphate <=> Diphosphate + CDP-glucose (R00956, EC 2.7.7.33). Catalysed by glucose-1-phosphate cytidylyltransferase: rfbF (SUTH_03351), SUTH_02774.
2) CDP-glucose => CDP-4-dehydro-6-deoxy-D-glucose. CDP-glucose <=> CDP-4-dehydro-6-deoxy-D-glucose + H2O (R02426, EC 4.2.1.45). Catalysed by CDP-glucose 4,6-dehydratase: SUTH_03353, SUTH_02775.
3) CDP-4-dehydro-6-deoxy-D-glucose => CDP-4-dehydro-3,6-dideoxy-D-glucose. CDP-4-dehydro-3,6-dideoxy-D-glucose + NAD+ + H2O <=> CDP-4-dehydro-6-deoxy-D-glucose + NADH + H+ (R03391, EC 1.17.1.1). Catalysed by CDP-4-dehydro-6-deoxyglucose reductase, E3: SUTH_00274, SUTH_02528, SUTH_02943; CDP-4-dehydro-6-deoxyglucose reductase, E1: SUTH_02776. Alternatively: CDP-4-dehydro-3,6-dideoxy-D-glucose + NADP+ + H2O <=> CDP-4-dehydro-6-deoxy-D-glucose + NADPH + H+ (R03392, EC 1.17.1.1). Catalysed by CDP-4-dehydro-6-deoxyglucose reductase, E3: SUTH_00274, SUTH_02528, SUTH_02943; CDP-4-dehydro-6-deoxyglucose reductase, E1: SUTH_02776.
4) CDP-4-dehydro-3,6-dideoxy-D-glucose => CDP-3,6-dideoxy-D-glucose. Reaction R04265. No gene is listed for this step.
5) CDP-3,6-dideoxy-D-glucose <=> CDP-3,6-dideoxy-D-mannose. Reaction R04266. No gene is listed for this step.

[UDP-QuiNAc biosynthesis, UDP-GlcNAc => UDP-QuiNAc (module M01009, partly present)]
1) UDP-N-acetyl-alpha-D-glucosamine => UDP-2-acetamido-4-dehydro-2,6-dideoxyglucose. Reaction R10266. No gene is listed for this step.
2) UDP-2-acetamido-4-dehydro-2,6-dideoxyglucose => UDP-2-acetamido-2,6-dideoxy-alpha-D-glucose. UDP-2-acetamido-4-dehydro-2,6-dideoxyglucose + NADPH + H+ <=> UDP-2-acetamido-2,6-dideoxy-alpha-D-glucose + NADP+ (R12556, EC 1.1.1.426). Catalysed by UDP-N-acetyl-alpha-D-quinovosamine dehydrogenase: SUTH_03383. Alternatively: UDP-2-acetamido-4-dehydro-2,6-dideoxyglucose + NADH + H+ <=> UDP-2-acetamido-2,6-dideoxy-alpha-D-glucose + NAD+ (R12760, EC 1.1.1.426). Catalysed by UDP-N-acetyl-alpha-D-quinovosamine dehydrogenase: SUTH_03383.

[Further reactions]
  UDP-glucose => UDP-glucuronate. UDP-glucose + H2O + 2 NAD+ <=> UDP-glucuronate + 2 NADH + 2 H+ (R00286, EC 1.1.1.22). Catalysed by UDPglucose 6-dehydrogenase: SUTH_01983.
  dTDP-4-oxo-6-deoxy-D-glucose => dTDP-4-amino-4,6-dideoxy-D-galactose. dTDP-4-amino-4,6-dideoxy-D-galactose + 2-Oxoglutarate <=> dTDP-4-oxo-6-deoxy-D-glucose + L-Glutamate (R04438, EC 2.6.1.59). Catalysed by dTDP-4-amino-4,6-dideoxygalactose transaminase: rffA (SUTH_01001).
  D-Mannose 1-phosphate <=> GDP-mannose. GTP + D-Mannose 1-phosphate <=> Diphosphate + GDP-mannose (R00885, EC 2.7.7.13). Catalysed by mannose-1-phosphate guanylyltransferase / mannose-6-phosphate isomerase: SUTH_03390.
  D-Glucose 1-phosphate <=> UDP-glucose. UTP + D-Glucose 1-phosphate <=> Diphosphate + UDP-glucose (R00289, EC 2.7.7.9). Catalysed by UTP--glucose-1-phosphate uridylyltransferase: SUTH_01742.
  N-Acetyl-alpha-D-glucosamine 1-phosphate => UDP-N-acetyl-alpha-D-glucosamine. UTP + N-Acetyl-alpha-D-glucosamine 1-phosphate <=> Diphosphate + UDP-N-acetyl-alpha-D-glucosamine (R00416, EC 2.7.7.23). Catalysed by bifunctional UDP-N-acetylglucosamine pyrophosphorylase / glucosamine-1-phosphate N-acetyltransferase: glmU (SUTH_00595).

[Other genes on the map]
  SUTH_03341: UDP-galactose 4-epimerase [K01784; EC 5.1.3.2]
  SUTH_03361: NAD-dependent epimerase/dehydratase [K01784; EC 5.1.3.2]
  SUTH_02082: NAD-dependent epimerase/dehydratase [K01784; EC 5.1.3.2]
  wbnF (SUTH_03392): putative nucleotide sugar epimerase [K08679; EC 5.1.3.6]

[Compounds on the reference map, across all species]
UDP-glucose; UDP-N-acetyl-alpha-D-glucosamine; UDP-alpha-D-galactose; D-Fructose 6-phosphate; GDP-mannose; D-Glucose 1-phosphate; CMP-N-acetylneuraminate; UDP-glucuronate; UDP-N-acetyl-D-galactosamine; N-Acetylneuraminate; D-Mannose 6-phosphate; GDP-L-fucose; CDP-glucose; UDP-D-galacturonate; D-Mannose 1-phosphate; N-Acetyl-D-mannosamine; dTDP-4-dehydro-beta-L-rhamnose; dTDP-glucose; UDP-N-acetyl-D-mannosamine; CDP-4-dehydro-6-deoxy-D-glucose; GDP-4-dehydro-6-deoxy-D-mannose; CDP-abequose; UDP-L-iduronate; GDP-6-deoxy-D-talose; GDP-6-deoxy-D-mannose; dTDP-6-deoxy-beta-L-talose; dTDP-L-rhamnose; CDP-3,6-dideoxy-D-glucose; CDP-3,6-dideoxy-D-mannose; UDP-alpha-D-galactofuranose; dTDP-4-amino-4,6-dideoxy-D-glucose; CDP-4-dehydro-3,6-dideoxy-D-glucose; dTDP-4-amino-4,6-dideoxy-D-galactose; N-Acetyl-alpha-D-glucosamine 1-phosphate; UDP-N-acetyl-2-amino-2-deoxy-D-glucuronate; UDP-2-acetamido-4-dehydro-2,6-dideoxyglucose; UDP-2-acetamido-4-amino-2,4,6-trideoxy-alpha-D-glucose; dTDP-4-acetamido-4,6-dideoxy-D-glucose; UDP-N-acetyl-D-mannosaminouronate; dTDP-D-fucose; dTDP-4-oxo-6-deoxy-D-glucose; dTDP-3-oxo-6-deoxy-D-glucose; dTDP-3-amino-3,6-dideoxy-D-glucose; UDP-N-acetyl-D-galactosaminuronic acid; CDP-4-dehydro-3,6-dideoxy-D-glucose epimer; CDP-ascarylose; UDP-2,3-diacetamido-2,3-dideoxy-alpha-D-glucuronate; UDP-2,3-diacetamido-2,3-dideoxy-alpha-D-mannuronate; UDP-2-acetamido-2,6-dideoxy-beta-L-arabino-hexos-4-ulose; dTDP-3-amino-3,6-dideoxy-alpha-D-galactopyranose; dTDP-3-dehydro-6-deoxy-alpha-D-galactopyranose; UDP-4-amino-4,6-dideoxy-N-acetyl-beta-L-altrosamine; UDP-2,4-bis(acetamido)-2,4,6-trideoxy-beta-L-altropyranose; 2,4-Bis(acetamido)-2,4,6-trideoxy-beta-L-altropyranose; Pseudaminic acid; CMP-pseudaminic acid; dTDP-3-acetamido-3,6-dideoxy-alpha-D-galactopyranose; UDP-2-acetamido-3-amino-2,3-dideoxy-alpha-D-glucuronate; UDP-2-acetamido-2-deoxy-alpha-D-ribo-hex-3-uluronate; dTDP-4-acetamido-4,6-dideoxy-alpha-D-galactose; GDP-4-dehydro-3,6-dideoxy-alpha-D-mannose; GDP-beta-L-colitose; GDP-4-amino-4,6-dideoxy-alpha-D-mannose; GDP-4-acetamido-4,6-dideoxy-alpha-D-mannose; dTDP-alpha-D-fucofuranose; UDP-2-acetamido-2,6-dideoxy-beta-L-talose; UDP-2-acetamido-2,6-dideoxy-beta-L-lyxo-4-hexulose; UDP-N-acetyl-beta-L-fucosamine; UDP-2-acetamido-2-deoxy-alpha-D-galacturonamide; UDP-2,3-dideoxy-2-acetamido-3-acetamidino-alpha-D-mannuronic acid; UDP-2-acetamido-4-(D-alanylamino)-2,4,6-trideoxy-alpha-D-glucopyranose; UDP-2-acetamido-4-(D-alanylamino)-2,4,6-trideoxy-alpha-D-mannopyranose; 2-Acetamido-4-(D-alanylamino)-2,4,6-trideoxy-D-mannopyranose; 5-N-Acetyl-7-N-(D-alanyl)-legionaminic acid; CMP-5-N-acetyl-7-N-(D-alanyl)-legionaminic acid; UDP-2,4-diacetamido-2,4,6-trideoxy-beta-L-idose; UDP-2,4-diacetamido-2,4,6-trideoxy-beta-L-gulose; 2,4-Diacetamido-2,4,6-trideoxy-beta-L-gulose; 5,7-Diacetamido-3,5,7,9-tetradeoxy-L-glycero-D-galacto-non-2-ulosonic acid; CMP-5,7-diacetamido-3,5,7,9-tetradeoxy-L-glycero-D-galacto-non-2-ulosonic acid; dTDP-3-acetamido-3,6-dideoxy-alpha-D-glucose; UDP-2-acetamido-2,6-dideoxy-beta-L-mannose; UDP-2-acetamido-2,6-dideoxy-beta-L-glucose; UDP-2-acetamido-2,6-dideoxy-alpha-D-galactose; UDP-2-acetamido-2,6-dideoxy-alpha-D-glucose; UDP-2,6-dideoxy-2-acetamidino-beta-L-galactose; UDP-4-amino-4,6-dideoxy-N-acetyl-beta-L-idosamine; GDP-N-formyl-alpha-D-perosamine; UDP-2-acetamido-4-amino-2,4,6-trideoxy-D-galactose; UDP-2-acetamido-2-deoxy-L-altruronic acid

[Modules complete in this genome]
  CMP-KDO biosynthesis, ribulose-5P => CMP-KDO (M00063)
  ADP-LDmanHep biosynthesis, sedoheptulose-7P => ADP-LDmanHep (M00064)
  dTDP-L-Rha biosynthesis, Glc-1P => dTDP-L-Rha (M00793)
  GDP-L-Fuc biosynthesis, GDP-Man => GDP-L-Fuc (M01016)

[Related pathways]
  Amino sugar and nucleotide sugar metabolism
